Pathway: Pentose and glucuronate interconversions - Berryella wangjianweii
KEGG pathway bwa00040
Organism: Berryella wangjianweii (Prokaryotes > Bacteria > Actinomycetota > Berryella)
Derived from the reference map by orthology, which does not show that the pathway is active here.
Class: Metabolism > Carbohydrate metabolism

Reactions
- D-Glucose 1-phosphate => UDP-glucose. UTP + D-Glucose 1-phosphate <=> Diphosphate + UDP-glucose (R00289, EC 2.7.7.9). Catalysed by UTP--glucose-1-phosphate uridylyltransferase: HLV38_03540.
- D-Ribulose 5-phosphate <=> D-Xylulose 5-phosphate (R01529, EC 5.1.3.1). Catalysed by ribulose-phosphate 3-epimerase: rpe (HLV38_00590).
